EMBL GEMs Psychrilyobacter atlanticus DSM 19335: Valine, leucine, and isoleucine metabolism
Organism: Psychrilyobacter atlanticus DSM 19335
15 reactions and 11 genes.
The model file names no subsystems; reactions are grouped by the subsystem or pathway that their identifiers have in BiGG, VMH, KEGG or MetaCyc, so a group may be only a fragment of its pathway.

- H2O + (S)-3-Hydroxyisobutyryl-CoA -> CoA + H+ + 3-Hydroxy-2-methylpropanoate in the cytosol. 3-hydroxyisobutyryl-CoA hydrolase (EC 3.1.2.4), no gene assigned.
- NAD+ + 3-Hydroxy-2-methylpropanoate -> H+ + NADH + (S)-Methylmalonate semialdehyde in the cytosol. 3-hydroxyisobutyrate dehydrogenase (EC 1.1.1.35), no gene assigned.
- H+ + 2 Pyruvate -> (S)-2-Acetolactate + CO2 in the cytosol. Acetolactate synthase (EC 2.2.1.6), encoded by WP_028856837.1 or (WP_028856468.1 and WP_028856469.1) or (WP_028856468.1 and WP_028856837.1) or (WP_028856837.1 and WP_028856838.1).
- (R)-2,3-Dihydroxy-3-methylbutanoate + NADP+ <-> (S)-2-Acetolactate + H+ + NADPH in the cytosol. Ketol-acid reductoisomerase (2,3-dihydroxy-3-methylbutanoate) (EC 1.1.1.86), encoded by WP_028856467.1 or WP_037029876.1.
- O2 + 2 Isobutyryl-CoA -> 2 H2O + 2 2-Methylprop-2-enoyl-CoA in the cytosol. Acyl CoA dehydrogenase  isobutyryl CoA (EC 1.3.99.2), encoded by WP_028854833.1.
- (R)-2,3-Dihydroxy-3-methylbutanoate -> 3-Methyl-2-oxobutanoate + H2O in the cytosol. Dihydroxy-acid dehydratase (2,3-dihydroxy-3-methylbutanoate) (EC 4.2.1.9), encoded by WP_028856836.1.
- H2O + NAD+ + L-Valine <-> 3-Methyl-2-oxobutanoate + H+ + NADH + Ammonium in the cytosol. Valine dehydrogenase (EC 1.4.1.23, 1.4.1.9), encoded by WP_028855806.1.
- 2-Oxoglutarate + L-Valine <-> 3-Methyl-2-oxobutanoate + L-Glutamate in the cytosol. Valine transaminase (EC 2.6.1.6), encoded by WP_028856835.1.
- 2-Oxoglutarate + L-Isoleucine <-> (S)-3-Methyl-2-oxopentanoate + L-Glutamate in the cytosol. Isoleucine transaminase (EC 2.6.1.42), encoded by WP_028856835.1.
- 4-Methyl-2-oxopentanoate + L-Glutamate -> 2-Oxoglutarate + L-Leucine in the cytosol. Leucine transaminase (irreversible) (EC 2.6.1.67), encoded by WP_028856835.1.
- H2O + L-Leucine + NAD+ <-> 4-Methyl-2-oxopentanoate + H+ + NADH + Ammonium in the cytosol. L leucine dehydrogenase (EC 1.4.1.9), encoded by WP_028855806.1.
- L-Threonine -> 2-Oxobutanoate + Ammonium in the cytosol. L-threonine deaminase (EC 4.3.1.19), encoded by WP_028855965.1.
- 2-Oxobutanoate + H+ + Pyruvate -> (S)-2-Aceto-2-hydroxybutanoate + CO2 in the cytosol. 2-aceto-2-hydroxybutanoate synthase (EC 2.2.1.6), encoded by (WP_028856468.1 and WP_028856469.1) or (WP_028856468.1 and WP_028856837.1) or (WP_028856837.1 and WP_028856838.1).
- (S)-2-Aceto-2-hydroxybutanoate + H+ + NADPH <-> (R)-2,3-Dihydroxy-3-methylpentanoate + NADP+ in the cytosol. Ketol-acid reductoisomerase (2-Acetolactate) (EC 1.1.1.86), encoded by WP_028856467.1 or WP_037029876.1.
- (R)-2,3-Dihydroxy-3-methylpentanoate -> (S)-3-Methyl-2-oxopentanoate + H2O in the cytosol. Dihydroxy-acid dehydratase (2,3-dihydroxy-3-methylpentanoate) (EC 4.2.1.9), encoded by WP_028856836.1.